Membrane Lipid Metabolism in Thermonema rossianum DSM 10300
Subsystem of EMBL GEMs Thermonema rossianum DSM 10300, a genome-scale metabolic model of Thermonema rossianum DSM 10300. It holds 51 reactions and 25 genes.
The model file names no subsystems; reactions are grouped by the subsystem or pathway that their identifiers have in BiGG, VMH, KEGG or MetaCyc, so a group may be only a fragment of its pathway.

reaction | equation | compartment | EC | gene rule | PMID
ACOAD1f: Acyl-CoA dehydrogenase (butanoyl-CoA) | Butanoyl-CoA + FAD ⇌ Crotonoyl-CoA + FADH2 | cytosol | 1.3.99.3 | WP_038032390.1 or WP_038032487.1 or WP_051633165.1 or WP_051633229.1 | -
ECOAH1: 3-hydroxyacyl-CoA dehydratase (3-hydroxybutanoyl-CoA) | (S)-3-Hydroxybutanoyl-CoA ⇌ Crotonoyl-CoA + H2O | cytosol | 4.2.1.55 | WP_038028494.1 or WP_038031632.1 | -
ACOAD2f: Acyl-CoA dehydrogenase (hexanoyl-CoA) | FAD + Hexanoyl-CoA (n-C6:0CoA) ⇌ FADH2 + Trans-Hex-2-enoyl-CoA | cytosol | 1.3.99.3 | WP_038032390.1 or WP_038032487.1 or WP_051633165.1 or WP_051633229.1 | -
ECOAH2: 3-hydroxyacyl-CoA dehydratase (3-hydroxyhexanoyl-CoA) | (S)-3-Hydroxyhexanoyl-CoA ⇌ H2O + Trans-Hex-2-enoyl-CoA | cytosol | 4.2.1.74 | WP_038028494.1 or WP_038031632.1 or WP_038031816.1 | -
ACOAD3f: Acyl-CoA dehydrogenase (octanoyl-CoA) | FAD + Octanoyl-CoA (n-C8:0CoA) ⇌ FADH2 + Trans-Oct-2-enoyl-CoA | cytosol | 1.3.99.3 | WP_038032390.1 or WP_051633165.1 or WP_051633229.1 | -
ECOAH3: 3-hydroxyacyl-CoA dehydratase (3-hydroxyoctanoyl-CoA) | (S)-3-Hydroxyoctanoyl-CoA ⇌ H2O + Trans-Oct-2-enoyl-CoA | cytosol | 4.2.1.74 | WP_038028494.1 or WP_038031632.1 or WP_038031816.1 | -
ACOAD5f: Acyl-CoA dehydrogenase (dodecanoyl-CoA) | Dodecanoyl-CoA (n-C12:0CoA) + FAD → Trans-Dodec-2-enoyl-CoA + FADH2 | cytosol | 1.3.99.3 | WP_038032390.1 or WP_051633165.1 or WP_051633229.1 | -
ECOAH5: 3-hydroxyacyl-CoA dehydratase (3-hydroxydodecanoyl-CoA) | (S)-3-Hydroxydodecanoyl-CoA ⇌ Trans-Dodec-2-enoyl-CoA + H2O | cytosol | 4.2.1.74 | WP_038028494.1 or WP_038031632.1 | -
ACOAD6f: Acyl-CoA dehydrogenase (tetradecanoyl-CoA) | FAD + Tetradecanoyl-CoA (n-C14:0CoA) ⇌ FADH2 + Trans-Tetradec-2-enoyl-CoA | cytosol | 1.3.99.3 | WP_038032390.1 or WP_051633165.1 or WP_051633229.1 | -
CTECOAI6: 3-cis-2-trans-enoyl-CoA isomerase | Tetradecenoyl-CoA (n-C14:1CoA) ⇌ Trans-Tetradec-2-enoyl-CoA | cytosol | 5.3.3.8 | WP_038028494.1 or WP_038031632.1 or WP_051633403.1 | -
ECOAH6: 3-hydroxyacyl-CoA dehydratase (3-hydroxytetradecanoyl-CoA) | (S)-3-Hydroxytetradecanoyl-CoA ⇌ H2O + Trans-Tetradec-2-enoyl-CoA | cytosol | 4.2.1.74 | WP_038028494.1 or WP_038031632.1 or WP_038031816.1 | -
ACOAD8f: Acyl-CoA dehydrogenase (octadecanoyl-CoA) | FAD + Stearoyl-CoA (n-C18:0CoA) ⇌ FADH2 + Trans-Octadec-2-enoyl-CoA | cytosol | - | WP_038032390.1 or WP_051633165.1 or WP_051633229.1 | -
CTECOAI8: 3-cis-2-trans-enoyl-CoA isomerase | Octadecenoyl-CoA (n-C18:1CoA) ⇌ Trans-Octadec-2-enoyl-CoA | cytosol | 5.3.3.8 | WP_038028494.1 or WP_038031632.1 or WP_051633403.1 | -
ECOAH8: 3-hydroxyacyl-CoA dehydratase (3-hydroxyoctadecanoyl-CoA) | (S)-3-Hydroxyoctadecanoyl-CoA ⇌ H2O + Trans-Octadec-2-enoyl-CoA | cytosol | 4.2.1.134 | WP_038028494.1 or WP_038031632.1 | -
CTECOAI7: 3-cis-2-trans-enoyl-CoA isomerase | Hexadecenoyl-CoA (n-C16:1CoA) ⇌ Trans-Hexadec-2-enoyl-CoA | cytosol | 5.3.3.8 | WP_038028494.1 or WP_038031632.1 or WP_051633403.1 | -
ACOAD7f: Acyl-CoA dehydrogenase (hexadecanoyl-CoA) | FAD + Palmitoyl-CoA (n-C16:0CoA) ⇌ FADH2 + Trans-Hexadec-2-enoyl-CoA | cytosol | 1.3.99.3 | WP_038032390.1 or WP_051633165.1 or WP_051633229.1 | -
ECOAH7: 3-hydroxyacyl-CoA dehydratase (3-hydroxyhexadecanoyl-CoA) | (S)-3-Hydroxyhexadecanoyl-CoA ⇌ H2O + Trans-Hexadec-2-enoyl-CoA | cytosol | 4.2.1.74 | WP_038028494.1 or WP_038031632.1 or WP_038031816.1 | -
ACACT1r: Acetyl-CoA C-acetyltransferase | 2 Acetyl-CoA ⇌ Acetoacetyl-CoA + CoA | cytosol | 2.3.1.9 | WP_038029767.1 or WP_038030019.1 | -
HACD1: 3-hydroxyacyl-CoA dehydrogenase (acetoacetyl-CoA) | Acetoacetyl-CoA + H+ + NADH ⇌ (S)-3-Hydroxybutanoyl-CoA + NAD+ | cytosol | 1.1.1.35 | WP_038029927.1 | -
HACD1i: 3-hydroxyacyl-CoA dehydrogenase (acetoacetyl-CoA) | (S)-3-Hydroxybutanoyl-CoA + NAD+ → Acetoacetyl-CoA + H+ + NADH | cytosol | 1.1.1.35 | WP_051633403.1 | -
KAT1: 3-ketoacyl-CoA thiolase | Acetoacetyl-CoA + CoA → 2 Acetyl-CoA | cytosol | 2.3.1.9 | WP_038029767.1 | -
ACACT2r: Acetyl-CoA C-acyltransferase (butanoyl-CoA) (r) | Acetyl-CoA + Butanoyl-CoA ⇌ 3-Oxohexanoyl-CoA + CoA | cytosol | 2.3.1.9 | WP_038029052.1 or WP_038029767.1 or WP_038030019.1 | -
HACD2: 3-hydroxyacyl-CoA dehydrogenase (3-oxohexanoyl-CoA) | 3-Oxohexanoyl-CoA + H+ + NADH ⇌ (S)-3-Hydroxyhexanoyl-CoA + NAD+ | cytosol | 1.1.1.35 | WP_038029927.1 or WP_051633028.1 | -
HACD2i: 3-hydroxyacyl-CoA dehydrogenase (3-oxohexanoyl-CoA) | (S)-3-Hydroxyhexanoyl-CoA + NAD+ → 3-Oxohexanoyl-CoA + H+ + NADH | cytosol | 1.1.1.35 | WP_051633403.1 | -
ACACT3r: Acetyl-CoA C-acyltransferase (hexanoyl-CoA) (r) | Acetyl-CoA + Hexanoyl-CoA (n-C6:0CoA) ⇌ 3-Oxooctanoyl-CoA + CoA | cytosol | 2.3.1.9 | WP_038029052.1 or WP_038029767.1 or WP_038030019.1 | -
HACD3: 3-hydroxyacyl-CoA dehydrogenase (3-oxooctanoyl-CoA) | 3-Oxooctanoyl-CoA + H+ + NADH ⇌ (S)-3-Hydroxyoctanoyl-CoA + NAD+ | cytosol | 1.1.1.35 | WP_038029927.1 or WP_051633028.1 | -
HACD3i: 3-hydroxyacyl-CoA dehydrogenase (3-oxooctanoyl-CoA) | (S)-3-Hydroxyoctanoyl-CoA + NAD+ → 3-Oxooctanoyl-CoA + H+ + NADH | cytosol | 1.1.1.35 | WP_051633403.1 | -
ACACT4r: Acetyl-CoA C-acyltransferase (octanoyl-CoA) (r) | Acetyl-CoA + Octanoyl-CoA (n-C8:0CoA) ⇌ 3-Oxodecanoyl-CoA + CoA | cytosol | 2.3.1.9 | WP_038029052.1 or WP_038029767.1 or WP_038030019.1 | -
HACD4: 3-hydroxyacyl-CoA dehydrogenase (3-oxodecanoyl-CoA) | 3-Oxodecanoyl-CoA + H+ + NADH ⇌ (S)-3-Hydroxydecanoyl-CoA + NAD+ | cytosol | 1.1.1.35 | WP_038029927.1 or WP_051633028.1 | -
ECOAH4: 3-hydroxyacyl-CoA dehydratase (3-hydroxydecanoyl-CoA) | (S)-3-Hydroxydecanoyl-CoA ⇌ Trans-Dec-2-enoyl-CoA + H2O | cytosol | 4.2.1.74 | WP_038028494.1 or WP_038031632.1 or WP_038031816.1 | -
ACOAD4f: Acyl-CoA dehydrogenase (decanoyl-CoA) | Decanoyl-CoA (n-C10:0CoA) + FAD ⇌ Trans-Dec-2-enoyl-CoA + FADH2 | cytosol | 1.3.99.3 | WP_038032390.1 or WP_051633165.1 or WP_051633229.1 | -
HACD4i: 3-hydroxyacyl-CoA dehydrogenase (3-oxodecanoyl-CoA) | (S)-3-Hydroxydecanoyl-CoA + NAD+ → 3-Oxodecanoyl-CoA + H+ + NADH | cytosol | 1.1.1.35 | WP_051633403.1 | -
ACACT6r: Acetyl-CoA C-acyltransferase (dodecanoyl-CoA) (r) | Acetyl-CoA + Dodecanoyl-CoA (n-C12:0CoA) ⇌ 3-Oxotetradecanoyl-CoA + CoA | cytosol | 2.3.1.9 | WP_038029767.1 or WP_038030019.1 | -
HACD6: 3-hydroxyacyl-CoA dehydrogenase (3-oxotetradecanoyl-CoA) | 3-Oxotetradecanoyl-CoA + H+ + NADH ⇌ (S)-3-Hydroxytetradecanoyl-CoA + NAD+ | cytosol | 1.1.1.35 | WP_038029927.1 or WP_051633028.1 | -
HACD6i: 3-hydroxyacyl-CoA dehydrogenase (3-oxotetradecanoyl-CoA) | (S)-3-Hydroxytetradecanoyl-CoA + NAD+ → 3-Oxotetradecanoyl-CoA + H+ + NADH | cytosol | 1.1.1.35 | WP_051633403.1 | -
ACACT7r: Acetyl-CoA C-acyltransferase (tetradecanoyl-CoA) (r) | Acetyl-CoA + Tetradecanoyl-CoA (n-C14:0CoA) ⇌ 3-Oxohexadecanoyl-CoA + CoA | cytosol | 2.3.1.9 | WP_038029052.1 or WP_038029767.1 or WP_038030019.1 | -
HACD7: 3-hydroxyacyl-CoA dehydrogenase (3-oxohexadecanoyl-CoA) | 3-Oxohexadecanoyl-CoA + H+ + NADH ⇌ (S)-3-Hydroxyhexadecanoyl-CoA + NAD+ | cytosol | 1.1.1.35 | WP_038029927.1 or WP_051633028.1 | -
HACD7i: 3-hydroxyacyl-CoA dehydrogenase (3-oxohexadecanoyl-CoA) | (S)-3-Hydroxyhexadecanoyl-CoA + NAD+ → 3-Oxohexadecanoyl-CoA + H+ + NADH | cytosol | 1.1.1.35 | WP_051633403.1 | -
ACACT8r: Acetyl-CoA acyltransferase (hexadecanoyl-CoA), (r) | 3-Oxooctadecanoyl-CoA + CoA ⇌ Acetyl-CoA + Palmitoyl-CoA (n-C16:0CoA) | cytosol | - | WP_038029767.1 or WP_038030019.1 | -
ACCOAC: Acetyl-CoA carboxylase | Acetyl-CoA + ATP + Bicarbonate → ADP + H+ + Malonyl-CoA + Phosphate | cytosol | 6.4.1.2 | (WP_038028272.1 and WP_084147184.1) or (WP_038029996.1 and WP_038029998.1 and WP_038031315.1 and WP_071837464.1) | -
MCOATA: Malonyl-CoA-ACP transacylase | Acyl carrier protein + Malonyl-CoA ⇌ CoA + Malonyl-[acyl-carrier protein] | cytosol | 2.3.1.86 | WP_038032301.1 or (WP_038029320.1 and WP_038032301.1) | -
KAS14: Beta-ketoacyl-ACP synthase | Acetyl-ACP + H+ + Malonyl-[acyl-carrier protein] → Acyl carrier protein + Acetoacetyl-ACP + CO2 | cytosol | 2.3.1.86 | WP_038029321.1 or WP_038032912.1 or (WP_038029260.1 and WP_038029321.1) | -
ACOATA: Acetyl-CoA ACP transacylase | Acyl carrier protein + Acetyl-CoA ⇌ Acetyl-ACP + CoA | cytosol | 2.3.1.86 | WP_038029260.1 or WP_038029321.1 or WP_038032912.1 or (WP_038029320.1 and WP_038032912.1) | -
KAS15: Beta-ketoacyl-ACP synthase (2) | Acetyl-CoA + H+ + Malonyl-[acyl-carrier protein] → Acetoacetyl-ACP + CO2 + CoA | cytosol | 2.3.1.180 | WP_038029321.1 or WP_038032912.1 or (WP_038029260.1 and WP_038029321.1) | -
KAS16: 3-hydroxy-myristoyl-ACP synthesis | Dodecanoyl-ACP (n-C12:0ACP) + 2 H+ + Malonyl-[acyl-carrier protein] + NADPH → (R)-3-Hydroxytetradecanoyl-[acyl-carrier protein] + Acyl carrier protein + CO2 + NADP+ | cytosol | - | (WP_038029321.1 and WP_038032660.1) or (WP_038029260.1 and WP_038029321.1 and WP_038032660.1) | -
MACPD: Malonyl-ACP decarboxylase | H+ + Malonyl-[acyl-carrier protein] → Acetyl-ACP + CO2 | cytosol | 4.1.1.87 | WP_038029321.1 or WP_038032912.1 | -
ACACT5r: Acetyl-CoA C-acyltransferase (decanoyl-CoA) (r) | 3-Oxododecanoyl-CoA + CoA → Acetyl-CoA + Decanoyl-CoA (n-C10:0CoA) | cytosol | 2.3.1.9 | WP_038029767.1 or WP_038030019.1 | -
HACD5: 3-hydroxyacyl-CoA dehydrogenase (3-oxododecanoyl-CoA) | 3-Oxododecanoyl-CoA + H+ + NADH ⇌ (S)-3-Hydroxydodecanoyl-CoA + NAD+ | cytosol | 1.1.1.35 | WP_038029927.1 or WP_051633028.1 | -
HACD5i: 3-hydroxyacyl-CoA dehydrogenase (3-oxododecanoyl-CoA) | (S)-3-Hydroxydodecanoyl-CoA + NAD+ → 3-Oxododecanoyl-CoA + H+ + NADH | cytosol | 1.1.1.35 | WP_051633403.1 | -
HACD8: 3-hydroxyacyl-CoA dehydrogenase (3-oxooctadecanoyl-CoA), peroxisomal | 3-Oxooctadecanoyl-CoA + H+ + NADH ⇌ (S)-3-Hydroxyoctadecanoyl-CoA + NAD+ | cytosol | 1.1.1.35 | WP_038029927.1 | -
HACD8i: 3-hydroxyacyl-CoA dehydrogenase (3-oxooctadecanoyl-CoA) | (S)-3-Hydroxyoctadecanoyl-CoA + NAD+ → 3-Oxooctadecanoyl-CoA + H+ + NADH | cytosol | 1.1.1.35 | WP_051633403.1 | -

Genes: WP_038029767.1, WP_038030019.1, WP_038029052.1, WP_038028272.1, WP_084147184.1, WP_038029996.1, WP_038029998.1, WP_038031315.1, WP_071837464.1, WP_038032390.1, WP_038032487.1, WP_051633165.1, WP_051633229.1, WP_038029260.1, WP_038029321.1, WP_038032912.1, WP_038029320.1, WP_038028494.1, WP_038031632.1, WP_051633403.1, WP_038031816.1, WP_038029927.1, WP_051633028.1, WP_038032660.1, WP_038032301.1